Organism: Roseateles depolymerans. Proteins placed by automatic annotation (unreviewed entries).

Sub-pathway: N-formimidoyl-L-glutamate from L-histidine
Step 1 of 3: histidine ammonia-lyase (EC 4.3.1.3). Genes: hutH (RD2015_3817, A0A0U3MLB8)
  L-histidine = trans-urocanate + NH4(+) [RHEA:21232]
Step 2 of 3: urocanate hydratase (EC 4.2.1.49). Genes: hutU (RD2015_3816, A0A0U3N7W8)
  4-imidazolone-5-propanoate = trans-urocanate + H2O [RHEA:13101]
Step 3 of 3: imidazolonepropionase (EC 3.5.2.7). Genes: hutI (RD2015_3813, A0A0U3CHX0)
  4-imidazolone-5-propanoate + H2O = N-formimidoyl-L-glutamate [RHEA:23660]

Pathway: L-histidine degradation into L-glutamate (amino-acid degradation) in Roseateles depolymerans.
